A KEGG organism pathway
Organism: Haemophilus haemolyticus (Prokaryotes > Bacteria > other Gammaproteobacteria > Haemophilus)
Projected from a reference pathway through KEGG orthologs, so not all of it need apply to this organism.

Reactions:
  2-Phosphoglycolate => Glycolate. 2-Phosphoglycolate + H2O <=> Glycolate + Orthophosphate (R01334, EC 3.1.3.18). Catalysed by phosphoglycolate phosphatase: gph (NCTC10839_00395).
  Hydrogen peroxide => Oxygen. 2 Hydrogen peroxide <=> Oxygen + 2 H2O (R00009, EC 1.11.1.6). Catalysed by catalase: katA (NCTC10839_00201).
  Glycine => L-Serine. 5,10-Methylenetetrahydrofolate + Glycine + H2O <=> Tetrahydrofolate + L-Serine (R00945, EC 2.1.2.1). Catalysed by glycine hydroxymethyltransferase: glyA (NCTC10839_00897).
  Hydroxypyruvate => D-Glycerate. D-Glycerate + NAD+ <=> Hydroxypyruvate + NADH + H+ (R01388, EC 1.1.1.29). Catalysed by glycerate dehydrogenase: NCTC10839_01309.
  Glycine => Ammonia. Glycine + Tetrahydrofolate + NAD+ <=> 5,10-Methylenetetrahydrofolate + Ammonia + CO2 + NADH + H+ (R01221, EC 1.4.1.27). Catalysed by dihydrolipoyl dehydrogenase: lpdA (NCTC10839_01703).
  (S)-Malate <=> Oxaloacetate. (S)-Malate + NAD+ <=> Oxaloacetate + NADH + H+ (R00342, EC 1.1.1.37). Catalysed by malate dehydrogenase: mdh (NCTC10839_01724).
  Formate <=> CO2. Formate + NAD+ <=> H+ + CO2 + NADH (R00519, EC 1.17.1.9). Catalysed by formate dehydrogenase iron-sulfur subunit: fdoH_2 (NCTC10839_01077); formate dehydrogenase subunit gamma: fdnI (NCTC10839_01076).
  Glycolate <=> Glyoxylate. Glycolate + NAD+ <=> Glyoxylate + NADH + H+ (R00717, EC 1.1.1.29). Catalysed by glycerate dehydrogenase: NCTC10839_01309.
  L-Glutamate => L-Glutamine. ATP + L-Glutamate + Ammonia <=> ADP + Orthophosphate + L-Glutamine (R00253, EC 6.3.1.2). Catalysed by glutamine synthetase: glnA (NCTC10839_00779).
  N-Formylderivatives => Formate. 10-Formyltetrahydrofolate + H2O <=> Formate + Tetrahydrofolate (R00944, EC 3.5.1.10). Catalysed by formyltetrahydrofolate deformylase: purU (NCTC10839_01269).

Compounds on the reference map, across all species:
Oxygen; CO2; Ammonia; Pyruvate; Acetyl-CoA; L-Glutamate; 2-Oxoglutarate; Hydrogen peroxide; Acetate; Oxaloacetate; Glycine; Succinate; Glyoxylate; Formate; L-Glutamine; L-Serine; Succinyl-CoA; Propanoyl-CoA; Glycerone phosphate; Butanoyl-CoA; (S)-Malate; Citrate; Glycolate; Hydroxypyruvate; 3-Phospho-D-glycerate; Oxalate; D-Glycerate; Glycolaldehyde; Isocitrate; Oxalyl-CoA; Acetoacetyl-CoA; cis-Aconitate; meso-Tartaric acid; 2-Phospho-D-glycerate; (S)-Methylmalonyl-CoA; Formyl-CoA; Crotonoyl-CoA; Pentanoyl-CoA; (R,R)-Tartaric acid; Dihydroxyfumarate; 2-Phosphoglycolate; 4-Hydroxy-2-oxoglutarate; 2-Hydroxy-3-oxopropanoate; D-Ribulose 1,5-bisphosphate; (R)-Methylmalonyl-CoA; Ethylene glycol; Mesaconate; 3-Ethylmalate; 3-Oxalomalate; 3-Propylmalate; Formyl phosphate; 2-Hydroxy-3-oxoadipate; 2-Hydroxy-3-oxosuccinate; trans-2,3-Epoxysuccinate; (R)-3-Hydroxybutanoyl-CoA; L-threo-3-Methylaspartate; L-Malyl-CoA; L-erythro-3-Methylmalyl-CoA; 2-Methylfumaryl-CoA; N-Formylderivatives; (2S)-Ethylmalonyl-CoA; (2S)-Methylsuccinyl-CoA; (2R)-Ethylmalonyl-CoA; D-Ribulose 1-phosphate

Name of this pathway: Glyoxylate and dicarboxylate metabolism - Haemophilus haemolyticus
KEGG pathway hhz00630
Class: Metabolism > Carbohydrate metabolism

Related pathways:
  Glycolysis / Gluconeogenesis; Citrate cycle (TCA cycle); Pentose phosphate pathway; Purine metabolism; Alanine, aspartate and glutamate metabolism; Glycine, serine and threonine metabolism; Pyruvate metabolism; Carbon fixation by Calvin cycle; Vitamin B6 metabolism; Nitrogen metabolism
